Organism: Maioricimonas rarisocia Mal4, genome GCF_007747795.1 (Planctomycetota); 16 of 20 orthologous groups of one pathway present.

- PurF, Glutamine phosphoribosylpyrophosphate amidotransferase (COG0034; EC 2.4.2.14): Mal4_RS10045 (WP_145368947.1, 525 aa)
- PurD, Phosphoribosylamine-glycine ligase (COG0151; EC 6.3.4.13): Mal4_RS10165 (WP_145368985.1, 425 aa)
- PurN, Folate-dependent phosphoribosylglycinamide formyltransferase (COG0299; EC 2.1.2.2): Mal4_RS18285 (WP_145370609.1, 214 aa)
- PurU, Formyltetrahydrofolate hydrolase (COG0788; EC 3.5.1.10): Mal4_RS21020 (WP_145371109.1, 287 aa)
- PurL1, Phosphoribosylformylglycinamidine (FGAM) synthase, synthetase domain (COG0046; EC 6.3.5.3): Mal4_RS06310 (WP_145367649.1, 966 aa)
- PurL2, Phosphoribosylformylglycinamidine (FGAM) synthase, glutamine amidotransferase domain (COG0047; EC 6.3.5.3): Mal4_RS24230 (WP_145371908.1, 272 aa)
- PurS, Phosphoribosylformylglycinamidine (FGAM) synthase, PurS subunit (COG1828; EC 6.3.5.3): Mal4_RS06310 (WP_145367649.1, 966 aa)
- PurM, Phosphoribosylaminoimidazole (AIR) synthetase (COG0150; EC 6.3.3.1): Mal4_RS02760 (WP_145366964.1, 348 aa)
- PurE, Phosphoribosylcarboxyaminoimidazole (NCAIR) mutase (COG0041; EC 5.4.99.18): Mal4_RS28560 (WP_145373055.1, 164 aa)
- PurC, Phosphoribosylaminoimidazole-succinocarboxamide (SAICAR) synthase (COG0152; EC 6.3.2.6): Mal4_RS23740 (WP_145371817.1, 296 aa)
- PurB, Adenylosuccinate lyase (COG0015; EC 4.3.2.2): Mal4_RS00515 (WP_145366521.1, 476 aa)
- PurH, Phosphoribosylaminoimidazolecarboxamide formyltransferase (AICAR transformylase) (COG0138; EC 2.1.2.3): Mal4_RS20790 (WP_145371065.1, 527 aa)
- PurA, Adenylosuccinate synthase (COG0104; EC 6.3.4.4): Mal4_RS04235 (WP_145367231.1, 425 aa)
- GuaB, IMP dehydrogenase/GMP reductase (COG0516; EC 1.1.1.205): Mal4_RS12585 (WP_145369576.1, 494 aa)
- GuaA1, GMP synthase, glutamine amidotransferase domain (COG0518; EC 6.3.5.2): Mal4_RS18045 (WP_197443576.1, 265 aa), Mal4_RS18060 (WP_145370567.1, 535 aa)
- GuaA2, GMP synthase, PP-ATPase domain/subunit (COG0519; EC 6.3.5.2): Mal4_RS18060 (WP_145370567.1, 535 aa)
Not found in this genome: PurT (COG0027), PurK (COG0026), PurP (COG1759), PurO (COG3363)

Pathway or system: Purine biosynthesis.
